LPS lipid A biosynthesis in Candidatus Erwinia dacicola

Class: Bacterial outer membrane biogenesis. Proteins placed by automatic annotation (unreviewed entries).

Member: glucosamine-1-phosphate N-acetyltransferase (EC 2.3.1.157); UDP-N-acetylglucosamine diphosphorylase (EC 2.7.7.23). Genes: glmU (ACZ87_02255, A0A1E7Z0Y4)
  alpha-D-glucosamine 1-phosphate + acetyl-CoA = N-acetyl-alpha-D-glucosamine 1-phosphate + CoA + H(+) [RHEA:13725]
  N-acetyl-alpha-D-glucosamine 1-phosphate + UTP + H(+) = UDP-N-acetyl-alpha-D-glucosamine + diphosphate [RHEA:13509]
